ADP-L-glycero-beta-D-manno-heptose biosynthesis in Helicobacter canadensis MIT 98-5491

Class: Nucleotide-sugar biosynthesis. Proteins placed by automatic annotation (unreviewed entries).

Sub-pathway: ADP-L-glycero-beta-D-manno-heptose from D-glycero-beta-D-manno-heptose 7-phosphate
Step 1 of 4: D-glycero-beta-D-manno-heptose-7-phosphate kinase (EC 2.7.1.167); D-glycero-beta-D-manno-heptose 1-phosphate adenylyltransferase (EC 2.7.7.70). Genes: hldE (HCAN_0024, C5ZV84)
  D-glycero-beta-D-manno-heptose 7-phosphate + ATP = D-glycero-beta-D-manno-heptose 1,7-bisphosphate + ADP + H(+) [RHEA:27473]
  D-glycero-beta-D-manno-heptose 1-phosphate + ATP + H(+) = ADP-D-glycero-beta-D-manno-heptose + diphosphate [RHEA:27465]
